Photobacterium_phosphoreum_S17_bc13_testmultiplegenomes (TheMEMOLab/SalmonMicrobialGenomeAtlas_SMGA): Glyoxylate and dicarboxylate metabolism
Organism: Photobacterium phosphoreum
8 reactions and 13 genes.

1. (R)-3-Hydroxybutanoyl-CoA:NADP+ oxidoreductase (3HBCOAOX)
   (R)-3-hydroxybutanoyl-CoA(4-) + NADP+ <-> Acetoacetyl-CoA + H+ + NADPH  (cytosol)
   Genes: Photobacterium_phosphoreum_S17_bc13__testmultiplegenomes.RAST.CDS.4337

2. Formate Dehydrogenase (FDH), EC 1.2.1.2
   Formate + NAD+ -> CO2 + NADH  (cytosol)
   Genes: (Photobacterium_phosphoreum_S17_bc13__testmultiplegenomes.RAST.CDS.469 or Photobacterium_phosphoreum_S17_bc13__testmultiplegenomes.RAST.CDS.2615) or (Photobacterium_phosphoreum_S17_bc13__testmultiplegenomes.RAST.CDS.2618 or Photobacterium_phosphoreum_S17_bc13__testmultiplegenomes.RAST.CDS.2617) or Photobacterium_phosphoreum_S17_bc13__testmultiplegenomes.RAST.CDS.359 or Photobacterium_phosphoreum_S17_bc13__testmultiplegenomes.RAST.CDS.2616

3. Glyoxylate synthase, reversible (GLXS)
   CoA + H+ + L-malate <-> Acetyl-CoA + glyoxylate + H2O  (cytosol)
   Genes: Photobacterium_phosphoreum_S17_bc13__testmultiplegenomes.RAST.CDS.2643

4. Glyoxylate Oxidase (GLXO1)
   glyoxylate + H2O + NAD+ -> 2 H+ + NADH + oxalate(2-)  (cytosol)
   Genes: Photobacterium_phosphoreum_S17_bc13__testmultiplegenomes.RAST.CDS.3969

5. Glycolate Dehydrogenase (NADP) (GLYCLTDy), EC 1.1.1.79
   glyoxylate + H+ + NADPH -> glycolate + NADP+  (cytosol)
   Genes: Photobacterium_phosphoreum_S17_bc13__testmultiplegenomes.RAST.CDS.2367

6. Phosphoglycolate Phosphatase (PGLYCP), EC 3.1.3.18
   2-phosphonatoglycolate(3-) + H2O -> glycolate + phosphate  (cytosol)
   Genes: Photobacterium_phosphoreum_S17_bc13__testmultiplegenomes.RAST.CDS.1801 or Photobacterium_phosphoreum_S17_bc13__testmultiplegenomes.RAST.CDS.353

7. tartronate semialdehyde reductase irreversible (TRSAR)
   2-Hydroxy-3-oxopropanoate + H+ + NADH -> D-glycerate + NAD+  (cytosol)
   Genes: Photobacterium_phosphoreum_S17_bc13__testmultiplegenomes.RAST.CDS.4250

8. tartronate semialdehyde reductase, NADP (TRSARry)
   2-Hydroxy-3-oxopropanoate + H+ + NADPH <-> D-glycerate + NADP+  (cytosol)
   Genes: Photobacterium_phosphoreum_S17_bc13__testmultiplegenomes.RAST.CDS.4250

Genes: Photobacterium_phosphoreum_S17_bc13__testmultiplegenomes.RAST.CDS.4337, Photobacterium_phosphoreum_S17_bc13__testmultiplegenomes.RAST.CDS.469, Photobacterium_phosphoreum_S17_bc13__testmultiplegenomes.RAST.CDS.2615, Photobacterium_phosphoreum_S17_bc13__testmultiplegenomes.RAST.CDS.2618, Photobacterium_phosphoreum_S17_bc13__testmultiplegenomes.RAST.CDS.2617, Photobacterium_phosphoreum_S17_bc13__testmultiplegenomes.RAST.CDS.359, Photobacterium_phosphoreum_S17_bc13__testmultiplegenomes.RAST.CDS.2616, Photobacterium_phosphoreum_S17_bc13__testmultiplegenomes.RAST.CDS.3969, Photobacterium_phosphoreum_S17_bc13__testmultiplegenomes.RAST.CDS.2643, Photobacterium_phosphoreum_S17_bc13__testmultiplegenomes.RAST.CDS.2367, Photobacterium_phosphoreum_S17_bc13__testmultiplegenomes.RAST.CDS.1801, Photobacterium_phosphoreum_S17_bc13__testmultiplegenomes.RAST.CDS.353, Photobacterium_phosphoreum_S17_bc13__testmultiplegenomes.RAST.CDS.4250